Sulfate assimilation in Pipistrellus kuhlii

Class: Sulfur metabolism. Proteins placed by automatic annotation (unreviewed entries).

Member: adenylyl-sulfate kinase (EC 2.7.1.25); sulfate adenylyltransferase (EC 2.7.7.4). Genes: mPipKuh1_013110 (A0A7J8B2W7)
  adenosine 5'-phosphosulfate + ATP = 3'-phosphoadenylyl sulfate + ADP + H(+) [RHEA:24152]
  sulfate + ATP + H(+) = adenosine 5'-phosphosulfate + diphosphate [RHEA:18133]
Other members. Genes: mPipKuh1_013111 (A0A7J7VC21)
